# e_gw1.04.00.501.1 targets

Organism: Ostreococcus tauri
Source: PlantRegMap
Method: promoter scan with the factor's binding motif, no further support

Genes with the motif in their promoter (271):
fgenesh1_pg.C_Chr_09.0001000131 fgenesh1_pg.C_Chr_14.0001000178 estExt_gwp_GeneWisePlus.C_Chr_03.00010403 e_gw1.13.00.191.1 e_gw1.03.00.529.1 1000010025 estExt_gwp_GeneWisePlus.C_Chr_11.00010109 estExt_fgenesh1_pg.C_Chr_12.00010066 1700010087 1500010095 gw1.02.00.400.1 fgenesh1_pm.C_Chr_15.0001000020 0200010300 1700010039 0500010111 fgenesh1_pg.C_Chr_04.0001000311 estExt_fgenesh1_pg.C_Chr_13.00010107 1900010040 estExt_fgenesh1_pg.C_Chr_19.00010006 fgenesh1_pg.C_Chr_04.0001000092 e_gw1.02.00.495.1 estExt_gwp_GeneWisePlus.C_Chr_16.00010009 1900010028 1100010155 e_gw1.02.00.433.1
e_gw1.05.00.308.1 e_gw1.06.00.423.1 0700010397 e_gw1.02.00.208.1 0600010212 0600010443 estExt_fgenesh1_pg.C_Chr_19.00010009 0400010579 gw1.06.00.46.1 0600010034 0800010051 fgenesh1_pg.C_Chr_05.0001000172 e_gw1.01.00.214.1 e_gw1.03.00.449.1 1800010028 0600010124 estExt_fgenesh1_pg.C_Chr_02.00010132 estExt_gwp_GeneWisePlus.C_Chr_02.00010291 e_gw1.13.00.20.1 gw1.06.00.325.1 0100010428 1700010127 1500010146 1600010303 e_gw1.03.00.168.1
estExt_genewise1.C_Chr_02.00010310 e_gw1.09.00.326.1 e_gw1.01.00.153.1 fgenesh1_pg.C_Chr_14.0001000065 0800010369 estExt_gwp_GeneWisePlus.C_Chr_03.00010107 fgenesh1_pg.C_Chr_12.0001000080 0600010309 0700010082 0500010355 gw1.04.00.423.1 estExt_gwp_GeneWisePlus.C_Chr_04.00010488 e_gw1.02.00.146.1 0700010300 2000010005 e_gw1.12.00.401.1 fgenesh1_pg.C_Chr_01.0001000183 0400010404 1300010023 estExt_fgenesh1_pg.C_Chr_03.00010176 0000040001 gw1.02.00.128.1 fgenesh1_pg.C_Chr_11.0001000115 gw1.06.00.431.1 0800010082
estExt_gwp_GeneWisePlus.C_Chr_16.00010156 0200010542 0400010080 0100010552 0400010301 e_gw1.17.00.211.1 e_gw1.07.00.253.1 e_gw1.12.00.129.1 0100010193 1800010177 estExt_fgenesh1_pg.C_Chr_01.00010173 0600010336 gw1.02.00.18.1 estExt_fgenesh1_pg.C_Chr_09.00010320 0200010772 1900010101 0400010320 fgenesh1_pg.C_Chr_02.0001000006 1100010058 fgenesh1_pg.C_Chr_03.0001000347 fgenesh1_pm.C_Chr_11.0001000002 1100010332 0200010201 e_gw1.07.00.396.1 0200010370
0000040002 1100010345 1100010218 gw1.10.00.71.1 fgenesh1_pg.C_Chr_19.0001000047 0900010047 e_gw1.16.00.185.1 fgenesh1_pg.C_Chr_07.0001000025 0200010360 1000010019 estExt_fgenesh1_pg.C_Chr_17.00010100 estExt_fgenesh1_pg.C_Chr_02.00010135 1400010348 0800010184 estExt_fgenesh1_pg.C_Chr_03.00010215 1300010274 estExt_fgenesh1_pm.C_Chr_13.00010026 gw1.05.00.530.1 0300010167 0200010384 e_gw1.20.00.80.1 0200010200 0600010455 1100010140 1800010017
0200010034 1100010320 0200010683 0200010162 0700010239 1500010234 0500010045 gw1.08.00.302.1 estExt_gwp_GeneWisePlus.C_Chr_07.00010265 estExt_genewise1.C_Chr_02.00010568 estExt_fgenesh1_pm.C_Chr_14.00010048 fgenesh1_pg.C_Chr_19.0001000002 estExt_fgenesh1_pm.C_Chr_13.00010031 1700010038 fgenesh1_pg.C_Chr_11.0001000193 e_gw1.15.00.248.1 0000050001 0000310001 estExt_fgenesh1_pm.C_Chr_02.00010035 fgenesh1_pg.C_Chr_19.0001000028 1600010253 gw1.03.00.578.1 fgenesh1_pg.C_Chr_13.0001000004 e_gw1.04.00.539.1 1700010092
e_gw1.07.00.3.1 e_gw1.07.00.391.1 gw1.14.00.143.1 1700010074 e_gw1.02.00.612.1 gw1.02.00.579.1 fgenesh1_pg.C_Chr_12.0001000127 gw1.16.00.17.1 0100010018 e_gw1.02.00.55.1 fgenesh1_pm.C_Chr_00.0005000001 0600010013 1000010361 0000880002 0300010090 1000010181 0300010258 1200010067 0600010161 1500010147 0300010583 1900010100 1500010245 gw1.12.00.402.1 0300010181
0100010492 e_gw1.04.00.236.1 1200010076 e_gw1.10.00.392.1 e_gw1.09.00.283.1 1200010024 0400010489 e_gw1.02.00.80.1 estExt_gwp_GeneWisePlus.C_Chr_15.00010077 1700010105 gw1.11.00.262.1 0000090001 estExt_fgenesh1_pg.C_Chr_09.00010307 1900010072 1800010018 0500010185 estExt_fgenesh1_pg.C_Chr_06.00010194 1100010141 1000010306 0700010186 fgenesh1_pg.C_Chr_16.0001000054 0800010014 0500010291 fgenesh1_pg.C_Chr_03.0001000296 0400010482
1200010127 gw1.08.00.201.1 1600010312 0400010070 0100010192 0200010383 gw1.03.00.120.1 e_gw1.12.00.363.1 1600010311 0700010136 e_gw1.04.00.85.1 1600010031 gw1.07.00.81.1 0700010010 0700010135 fgenesh1_pm.C_Chr_05.0001000060 1500010256 gw1.01.00.436.1 1900010102 fgenesh1_pg.C_Chr_02.0001000079 fgenesh1_pg.C_Chr_18.0001000052 0400010304 gw1.05.00.204.1 0700010320 gw1.11.00.198.1
estExt_fgenesh1_pm.C_Chr_05.00010031 gw1.05.00.437.1 e_gw1.13.00.50.1 fgenesh1_pg.C_Chr_05.0001000220 0200010461 0100010281 0200010295 fgenesh1_pg.C_Chr_02.0001000269 1000010121 0400010480 0400010138 0900010014 fgenesh1_pg.C_Chr_17.0001000093 0300010608 1400010178 fgenesh1_pm.C_Chr_11.0001000039 0600010293 estExt_fgenesh1_pm.C_Chr_02.00010013 0300010232 0200010387 0100010003 0300010188 e_gw1.01.00.560.1 1500010167 0400010081
fgenesh1_pg.C_Chr_02.0001000064 0800010370 fgenesh1_pg.C_Chr_02.0001000282 e_gw1.10.00.278.1 fgenesh1_pg.C_Chr_08.0001000157 estExt_fgenesh1_pg.C_Chr_19.00010056 1000010178 0500010471 estExt_fgenesh1_pg.C_Chr_03.00010366 e_gw1.04.00.501.1 0200010062 0800010148 0300010230 0200010369 0200010386 e_gw1.12.00.96.1 0400010531 1600010093 1900010068 0500010472 e_gw1.02.00.423.1
